# One carbon pool by folate - Marinomonas foliarum
KEGG pathway mfoi00670
Organism: Marinomonas foliarum (Prokaryotes > Bacteria > other Gammaproteobacteria > Marinomonas)
Derived from the reference map by orthology, which does not show that the pathway is active here.
Class: Metabolism > Metabolism of cofactors and vitamins

[Betaine biosynthesis, choline => betaine (module M00555, complete in this genome)]
Step 1: Choline => Betaine aldehyde. Choline + Acceptor <=> Betaine aldehyde + Reduced acceptor (R01025, EC 1.1.99.1). Catalysed by choline dehydrogenase: betA (JSY38_07755).
Step 2: Betaine aldehyde => Betaine. Betaine aldehyde + NAD+ + H2O <=> Betaine + NADH + 2 H+ (R02565, EC 1.2.1.8). Catalysed by betaine-aldehyde dehydrogenase: betB (JSY38_07750). Alternatively: Betaine aldehyde + NADP+ + H2O <=> Betaine + NADPH + 2 H+ (R02566, EC 1.2.1.8). Catalysed by betaine-aldehyde dehydrogenase: betB.

[C1-unit interconversion, prokaryotes (module M00140, partly present)]
Step 1: Tetrahydrofolate <=> 5,10-Methylenetetrahydrofolate. 5,10-Methylenetetrahydrofolate + Glycine + H2O <=> Tetrahydrofolate + L-Serine (R00945, EC 2.1.2.1). Catalysed by glycine hydroxymethyltransferase: JSY38_00980.
Step 2: 5,10-Methylenetetrahydrofolate <=> 5,10-Methenyltetrahydrofolate. 5,10-Methylenetetrahydrofolate + NADP+ <=> 5,10-Methenyltetrahydrofolate + NADPH (R01220, EC 1.5.1.5). Catalysed by methylenetetrahydrofolate dehydrogenase (NADP+) / methenyltetrahydrofolate cyclohydrolase: folD (JSY38_06040).
Step 3: 5,10-Methenyltetrahydrofolate <=> 10-Formyltetrahydrofolate. 5,10-Methenyltetrahydrofolate + H2O <=> 10-Formyltetrahydrofolate + H+ (R01655, EC 3.5.4.9). Catalysed by methylenetetrahydrofolate dehydrogenase (NADP+) / methenyltetrahydrofolate cyclohydrolase: folD.
Step 4: 10-Formyltetrahydrofolate <=> Tetrahydrofolate. Reaction R00943. No gene is listed for this step.

[Further reactions]
* L-Methionine => S-Adenosyl-L-methionine. Orthophosphate + Diphosphate + S-Adenosyl-L-methionine <=> ATP + L-Methionine + H2O (R00177, EC 2.5.1.6). Catalysed by S-adenosylmethionine synthetase: JSY38_08530.
* 5-Methyltetrahydrofolate <=> Tetrahydrofolate. 5-Methyltetrahydrofolate + L-Homocysteine <=> Tetrahydrofolate + L-Methionine (R00946, EC 2.1.1.13). Catalysed by 5-methyltetrahydrofolate--homocysteine methyltransferase: metH (JSY38_00285).
* Tetrahydrofolate <=> 5,10-Methylenetetrahydrofolate. [Protein]-S8-aminomethyldihydrolipoyllysine + Tetrahydrofolate <=> Dihydrolipoylprotein + 5,10-Methylenetetrahydrofolate + Ammonia (R04125, EC 2.1.2.10). Catalysed by glycine cleavage system T protein (aminomethyltransferase): gcvT (JSY38_00975).
* 5,10-Methylenetetrahydrofolate <=> Dihydrofolate. dUMP + 5,10-Methylenetetrahydrofolate <=> Dihydrofolate + dTMP (R02101, EC 2.1.1.45). Catalysed by thymidylate synthase: JSY38_05970.
* Dihydrofolate <=> Tetrahydrofolate. Tetrahydrofolate + NAD+ <=> Dihydrofolate + NADH + H+ (R00936, EC 1.5.1.3). Catalysed by dihydrofolate reductase: folA (JSY38_05965); dihydromonapterin reductase / dihydrofolate reductase: folM (JSY38_14755).
* Dihydrofolate <=> Tetrahydrofolate. Tetrahydrofolate + NADP+ <=> Dihydrofolate + NADPH + H+ (R00939, EC 1.5.1.3). Catalysed by dihydrofolate reductase: folA; dihydromonapterin reductase / dihydrofolate reductase: folM.
* 5,10-Methenyltetrahydrofolate => Folinic acid. Folinic acid <=> 5,10-Methenyltetrahydrofolate + H2O (R02300, EC 2.1.2.10). Catalysed by glycine cleavage system T protein (aminomethyltransferase): gcvT.
* Folinic acid => 5,10-Methenyltetrahydrofolate. ATP + Folinic acid + H+ <=> ADP + Orthophosphate + 5,10-Methenyltetrahydrofolate (R02301, EC 6.3.3.2). Catalysed by 5-formyltetrahydrofolate cyclo-ligase: JSY38_05265.
* 5,10-Methenyltetrahydrofolate => Tetrahydrofolate. 5'-Phosphoribosylglycinamide + 5,10-Methenyltetrahydrofolate + H2O <=> 5'-Phosphoribosyl-N-formylglycinamide + Tetrahydrofolate (R04326, EC 2.1.2.2). Catalysed by phosphoribosylglycinamide formyltransferase 1: purN (JSY38_16490).
* 10-Formyltetrahydrofolate => Tetrahydrofolate. 10-Formyltetrahydrofolate + H2O <=> Formate + Tetrahydrofolate (R00944, EC 3.5.1.10). Catalysed by formyltetrahydrofolate deformylase: purU (JSY38_01865), purU (JSY38_02525).
* 10-Formyltetrahydrofolate <=> Tetrahydrofolate. 10-Formyltetrahydrofolate + 5'-Phosphoribosylglycinamide <=> Tetrahydrofolate + 5'-Phosphoribosyl-N-formylglycinamide (R04325, EC 2.1.2.2). Catalysed by phosphoribosylglycinamide formyltransferase 1: purN.
* 10-Formyltetrahydrofolate <=> Tetrahydrofolate. 10-Formyltetrahydrofolate + 1-(5'-Phosphoribosyl)-5-amino-4-imidazolecarboxamide <=> Tetrahydrofolate + 1-(5'-Phosphoribosyl)-5-formamido-4-imidazolecarboxamide (R04560, EC 2.1.2.3). Catalysed by phosphoribosylaminoimidazolecarboxamide formyltransferase / IMP cyclohydrolase: purH (JSY38_16010).
* Folate => Tetrahydrofolate. Tetrahydrofolate + 2 NAD+ <=> Folate + 2 NADH + 2 H+ (R00937, EC 1.5.1.3). Catalysed by dihydrofolate reductase: folA.
* Folate => Tetrahydrofolate. Tetrahydrofolate + 2 NADP+ <=> Folate + 2 NADPH + 2 H+ (R00940, EC 1.5.1.3). Catalysed by dihydrofolate reductase: folA.
* Folate <=> Dihydrofolate. Dihydrofolate + NAD+ <=> Folate + NADH + H+ (R02235, EC 1.5.1.3). Catalysed by dihydrofolate reductase: folA.
* Folate <=> Dihydrofolate. Dihydrofolate + NADP+ <=> Folate + NADPH + H+ (R02236, EC 1.5.1.3). Catalysed by dihydrofolate reductase: folA.

[Other genes on the map]
* gcvP (JSY38_00990): aminomethyl-transferring glycine dehydrogenase [K00281; EC 1.4.4.2]
* lpdA (JSY38_09550): dihydrolipoyl dehydrogenase [K00382; EC 1.8.1.4]
* lpdA (JSY38_16545): dihydrolipoyl dehydrogenase [K00382; EC 1.8.1.4]
* gcvH (JSY38_00985): glycine cleavage system protein GcvH [K02437]

[Modules complete in this genome]
* Betaine biosynthesis, choline => betaine (M00555)
* Glycine cleavage system (M00621)
